Necroptosis - Python bivittatus (Burmese python)
KEGG pathway pbi04217
Organism: Python bivittatus (Burmese python) (Eukaryotes > Animals > Reptiles > Squamata)
The steps and any description are KEGG's general ones. This genome's genes are matched to them by orthology.
Class: Cellular Processes > Cell growth and death

Necroptosis is a programmed form of necrosis. It can be initiated by different stimuli, such as tumor necrosis factor (TNF), TNF-related apoptosis-inducing ligand (TRAIL), Fas ligand (FasL), interferon (IFN), LPS, viral DNA or RNA, DNA-damage agent and requires the kinase activity of receptor-interacting protein 1 (RIPK1) and RIPK3. Its execution involves ROS generation, calcium overload, the opening of the mitochondrial permeability transition pore, mitochondrial fission, inflammatory response and chromatinolysis. Necroptosis participates in many pathogenesis of diseases, including neurological diseases, retinal disorders, acute kidney injury, inflammatory diseases and microbial infections.

## Interactions and regulation (reference wiring, genes placed by orthology)
- TNF activates 103049228 [TNFRSF1A].
- 103049228 [TNFRSF1A] activates TRADD.
- TRADD binds TRAF2/TRAF5/103050015 [TRAF2] and RIPK1.
- TRAF2/TRAF5/103050015 [TRAF2] binds the complex of BIRC2/XIAP + RBCK1/SHARPIN/RNF31.
- The complex of BIRC2/XIAP + RBCK1/SHARPIN/RNF31 inhibits RIPK1 by ubiquitination.
- TNFSF10 activates 103064527 [TNFRSF10A_B]/103057498 [TNFRSF10A_B].
- 103064527 [TNFRSF10A_B]/103057498 [TNFRSF10A_B] activates RIPK1.
- RBCK1/SHARPIN/RNF31 binds BIRC2/XIAP and SPATA2/SPATA2L/103052170 [SPATA2].
- SPATA2/SPATA2L/103052170 [SPATA2] activates CYLD/103056085 [CYLD]/103062650 [CYLD].
- CYLD/103056085 [CYLD]/103062650 [CYLD] activates RIPK1.
- RIPK1 activates 103056331 [RIPK3] by phosphorylation.
- 103056331 [RIPK3] activates CYBB.
- 103056331 [RIPK3] activates CAMK2G group (CAMK2G, CAMK2D, CAMK2A, CAMK2B), GLUD1/103064736 [GLUD1_2], GLUL/103058433 [glnA], PYGM/PYGL/PYGB and MLKL by phosphorylation.
- 103056331 [RIPK3] indirectly activates Calcium cation.
- 103056331 [RIPK3] indirectly activates SMPD1 and MAPK9/MAPK10/103060996 [JNK].
- CYBB activates CAMK2G group.
- CAMK2G group indirectly activates the complex of SLC25A4 group (SLC25A4, SLC25A31, SLC25A6, SLC25A5) + VDAC1/VDAC2/VDAC3 + PPID.
- MAPK9/MAPK10/103060996 [JNK] indirectly inhibits FTH1 group (FTH1, 103067868 [FTH1], 103057140 [FTH1], 103057381 [FTH1]).
- Calcium cation activates PLA2G4F group (PLA2G4F, PLA2G4A, 103067613 [PLA2G4], 103051992 [PLA2G4], 103052468 [PLA2G4], 103065340 [PLA2G4], 103065591 [PLA2G4], 103066713 [PLA2G4], 103066807 [PLA2G4], 103061859 [PLA2G4], 103052333 [PLA2G4], 103059779 [PLA2G4]) and CAPN11/CAPN1/CAPN2.
- MLKL activates PGAM5.
- PGAM5 activates DNM1L/103052507 [DNM1L] by dephosphorylation.
- The complex of VDAC1/VDAC2/VDAC3 + PPID binds SLC25A4 group.
- FASLG activates FAS.
- IFNG activates IFNAR1 group (IFNAR1, IFNAR2, IFNGR1, IFNGR2).
- IFNAR1 group activates JAK1 group (JAK1, JAK2, JAK3, TYK2).
- JAK1 group activates STAT1 group (STAT1, STAT2, STAT3, STAT4, STAT6, 103049078 [STAT5B]).
- STAT1 group induces expression of EIF2AK2 and RIPK1.
- RIPK1 indirectly inhibits SLC25A4 group.
- EIF2AK2 activates RIPK1.
- TLR4 activates TICAM2.
- TICAM2 activates TICAM1.
- TICAM1 activates 103056331 [RIPK3].
- IRF7/IRF9 binds STAT1 group.
- USP21 activates RIPK1.
- SQSTM1 activates RIPK1.
- HSP90AA1/HSP90AB1 activates RIPK1 and 103056331 [RIPK3].
- TNFAIP3 inhibits 103056331 [RIPK3].
- PARP1 activates Calcium cation.
- CAPN11/CAPN1/CAPN2 activates BID.
- BID activates 103067636 [BAX]/103058396 [BAX].
- 103067636 [BAX]/103058396 [BAX] activates AIFM1.
- TLR3 activates TICAM1.
- BCL2 inhibits 103067636 [BAX]/103058396 [BAX].
- HSP90AA1/HSP90AB1 activates MLKL.
- MACROH2A1 group (MACROH2A1, H2AZ1, H2AZ2, MACROH2A2, 103065542 [H2A], 103054224 [H2A], 103055764 [H2A], 103063189 [H2A], 103049236 [H2A], 103049967 [H2A], 103050180 [H2A], 103059892 [H2A], 103061245 [H2A]) binds the complex of AIFM1 + PPIA.
- CHMP2A group (CHMP2A, CHMP2B, CHMP4B, CHMP4A, CHMP4C, CHMP6, VPS4B, VPS4A, CHMP1B, CHMP1A, CHMP5, CHMP7) binds MLKL.
- MLKL activates TRPM7.
- 103067193 [CASP1] activates IL1B.

## Genes
- TNF (103052729): tumor necrosis factor superfamily, member 2 [K03156]
- 103049228: tumor necrosis factor receptor superfamily member 1A [K03158]
- TRADD (103061514): tumor necrosis factor receptor type 1-associated DEATH domain protein isoform X2 [K03171]
- TRAF2 (103066991): TNF receptor-associated factor 2 isoform X2 [K03173; EC 2.3.2.27]
- 103050015: TNF receptor-associated factor 2-like [K03173; EC 2.3.2.27]
- TRAF5 (103064879): TNF receptor-associated factor 5 [K09849]
- RIPK1 (103062047): receptor-interacting serine/threonine-protein kinase 1 isoform X1 [K02861; EC 2.7.11.1]
- BIRC2 (103052845): baculoviral IAP repeat-containing protein 2 [K16060]
- XIAP (103053668): E3 ubiquitin-protein ligase XIAP [K04725; EC 2.3.2.27]
- RBCK1 (103054619): ranBP-type and C3HC4-type zinc finger-containing protein 1-like [K10630; EC 2.3.2.31]
- SHARPIN (103063472): ranBP-type and C3HC4-type zinc finger-containing protein 1 [K10630; EC 2.3.2.31]
- RNF31 (103053864): E3 ubiquitin-protein ligase RNF31 [K11974; EC 2.3.2.31]
- 103052170: uncharacterized protein LOC103052170 [K17595]
- SPATA2 (103063591): spermatogenesis-associated protein 2 [K17595]
- SPATA2L (112542331): spermatogenesis-associated protein 2-like protein [K17595]
- CYLD (103059246): ubiquitin carboxyl-terminal hydrolase CYLD isoform X1 [K08601; EC 3.4.19.12]
- 103056085: ubiquitin carboxyl-terminal hydrolase CYLD-like [K08601; EC 3.4.19.12]
- 103062650: ubiquitin carboxyl-terminal hydrolase CYLD-like [K08601; EC 3.4.19.12]
- FADD (103054174): FAS-associated death domain protein [K02373]
- CFLAR (103051805): CASP8 and FADD-like apoptosis regulator isoform X1 [K04724]
- 103056331: receptor-interacting serine/threonine-protein kinase 3 [K08847; EC 2.7.11.1]
- CYBB (103064031): cytochrome b-245 heavy chain [K21421; EC 1.-.-.-]
- CAMK2G (103065234): calcium/calmodulin-dependent protein kinase type II subunit gamma [K04515; EC 2.7.11.17]
- CAMK2D (103063596): calcium/calmodulin-dependent protein kinase type II delta chain isoform X1 [K04515; EC 2.7.11.17]
- CAMK2A (103054335): calcium/calmodulin-dependent protein kinase type II subunit alpha [K04515; EC 2.7.11.17]
- CAMK2B (103062746): calcium/calmodulin-dependent protein kinase type II subunit beta isoform X1 [K04515; EC 2.7.11.17]
- SLC25A4 (103067374): ADP/ATP translocase 1 [K05863]
- SLC25A31 (103061653): ADP/ATP translocase 4-like [K05863]
- SLC25A6 (103056684): ADP/ATP translocase 3 [K05863]
- SLC25A5 (103063191): ADP/ATP translocase 2 [K05863]
- PPID (103063670): peptidyl-prolyl cis-trans isomerase D [K05864; EC 5.2.1.8]
- VDAC1 (103048389): voltage-dependent anion-selective channel protein 1 [K05862]
- VDAC2 (103049275): voltage-dependent anion-selective channel protein 2 [K15040]
- VDAC3 (103050712): voltage-dependent anion-selective channel protein 3 [K15041]
- 103064736: glutamate dehydrogenase 2, mitochondrial-like [K00261; EC 1.4.1.3]
- GLUD1 (103048735): glutamate dehydrogenase 1, mitochondrial [K00261; EC 1.4.1.3]
- 103058433: glutamine synthetase-like [K01915; EC 6.3.1.2]
- GLUL (103052634): glutamine synthetase [K01915; EC 6.3.1.2]
- PYGM (103066309): glycogen phosphorylase, muscle form isoform X1 [K00688; EC 2.4.1.1]
- PYGL (103053239): glycogen phosphorylase, liver form [K00688; EC 2.4.1.1]
- PYGB (103048179): glycogen phosphorylase, brain form isoform X1 [K00688; EC 2.4.1.1]
- MAPK9 (103059296): mitogen-activated protein kinase 9 isoform X1 [K04440; EC 2.7.11.24]
- MAPK10 (103049456): mitogen-activated protein kinase 10 isoform X1 [K04440; EC 2.7.11.24]
- 103060996: mitogen-activated protein kinase 8 [K04440; EC 2.7.11.24]
- FTH1 (103049568): ferritin heavy chain [K00522; EC 1.16.3.1]
- 103067868: ferritin heavy chain A-like [K00522; EC 1.16.3.1]
- 103057140: ferritin heavy chain A-like [K00522; EC 1.16.3.1]
- 103057381: ferritin heavy chain A-like [K00522; EC 1.16.3.1]
- PLA2G4F (103065726): cytosolic phospholipase A2 zeta-like [K16342; EC 3.1.1.4]
- 103067613: cytosolic phospholipase A2 zeta [K16342; EC 3.1.1.4]
- PLA2G4A (103063284): cytosolic phospholipase A2 [K16342; EC 3.1.1.4]
- 103051992: cytosolic phospholipase A2 beta-like [K16342; EC 3.1.1.4]
- 103052468: cytosolic phospholipase A2 beta [K16342; EC 3.1.1.4]
- 103065340: cytosolic phospholipase A2 epsilon-like [K16342; EC 3.1.1.4]
- 103065591: cytosolic phospholipase A2 epsilon [K16342; EC 3.1.1.4]
- 103066713: cytosolic phospholipase A2 epsilon-like [K16342; EC 3.1.1.4]
- 103066807: cytosolic phospholipase A2 epsilon-like [K16342; EC 3.1.1.4]
- 103061859: cytosolic phospholipase A2 epsilon-like [K16342; EC 3.1.1.4]
- 103052333: cytosolic phospholipase A2 gamma-like [K16342; EC 3.1.1.4]
- 103059779: cytosolic phospholipase A2 epsilon-like [K16342; EC 3.1.1.4]
- CAPN11 (103061442): calpain-1 catalytic subunit [K01367; EC 3.4.22.52]
- CAPN1 (103062813): calpain-1 catalytic subunit [K01367; EC 3.4.22.52]
- CAPN2 (103056946): calpain-2 catalytic subunit [K03853; EC 3.4.22.53]
- SMPD1 (103052650): sphingomyelin phosphodiesterase [K12350; EC 3.1.4.12]
- MLKL (103064224): mixed lineage kinase domain-like protein [K08849; EC 2.7.11.1]
- PGAM5 (103055900): serine/threonine-protein phosphatase PGAM5, mitochondrial isoform X1 [K15637; EC 3.1.3.16]
- 103052507: dynamin-1-like protein isoform X2 [K17065; EC 3.6.5.5]
- DNM1L (103058290): dynamin-1-like protein [K17065; EC 3.6.5.5]
- 103066252: apoptosis-associated speck-like protein containing a CARD [K12799]
- 103066718: apoptosis-associated speck-like protein containing a CARD [K12799]
- 103067193: caspase-1-like [K01370; EC 3.4.22.36]
- IL1B (103055254): interleukin-1 beta [K04519]
- CHMP2A (103067012): charged multivesicular body protein 2a [K12191]
- CHMP2B (103061699): charged multivesicular body protein 2b [K12192]
- CHMP4B (103052999): charged multivesicular body protein 4b [K12194]
- CHMP4A (103061086): charged multivesicular body protein 4a [K12194]
- CHMP4C (103050871): charged multivesicular body protein 4c [K24782]
- CHMP6 (103068206): charged multivesicular body protein 6 [K12195]
- VPS4B (103053086): vacuolar protein sorting-associated protein 4B [K12196]
- VPS4A (103056985): vacuolar protein sorting-associated protein 4A [K12196]
- CHMP1B (103066125): charged multivesicular body protein 1b [K12197]
- CHMP1A (103058490): charged multivesicular body protein 1a [K12197]
- CHMP5 (103061157): charged multivesicular body protein 5 [K12198]
- CHMP7 (103056463): charged multivesicular body protein 7 isoform X1 [K15053]
- TRPM7 (103065308): transient receptor potential cation channel subfamily M member 7 [K04982; EC 2.7.11.1]
- HMGB1 (103050122): high mobility group protein B1 [K10802]
- TNFSF10 (103056379): tumor necrosis factor ligand superfamily member 10 [K04721]
- 103064527: tumor necrosis factor receptor superfamily member 10A/B [K04722]
- 103057498: tumor necrosis factor receptor superfamily member 10A/B [K04722]
- FASLG (103051809): tumor necrosis factor ligand superfamily member 6 [K04389]
- FAS (103050181): tumor necrosis factor receptor superfamily member 6 [K04390]
- IFNG (112540104): interferon gamma [K04687]
- IFNAR1 (103064969): interferon alpha/beta receptor 1 [K05130]
- IFNAR2 (103063466): interferon alpha/beta receptor 2 [K05131]
- IFNGR1 (103056914): interferon gamma receptor 1 [K05132]
- IFNGR2 (103049152): LOW QUALITY PROTEIN: interferon gamma receptor 2 [K05133]
- JAK1 (103059257): tyrosine-protein kinase JAK1 [K11217; EC 2.7.10.2]
- JAK2 (103049657): tyrosine-protein kinase JAK2 [K04447; EC 2.7.10.2]
- JAK3 (103062083): tyrosine-protein kinase JAK3 [K11218; EC 2.7.10.2]
- TYK2 (103062345): non-receptor tyrosine-protein kinase TYK2 [K11219; EC 2.7.10.2]
- STAT1 (103060112): signal transducer and activator of transcription 1-alpha/beta isoform X1 [K11220]
- STAT2 (103065958): signal transducer and activator of transcription 2 isoform X2 [K11221]
- STAT3 (103059982): signal transducer and activator of transcription 3 isoform X1 [K04692]
- STAT4 (103060923): signal transducer and activator of transcription 4 [K11222]
- 103049078: signal transducer and activator of transcription 5B [K11224]
- STAT6 (103048764): signal transducer and activator of transcription 6 isoform X1 [K11225]
- IRF7 (103062819): interferon regulatory factor 9 [K04693]
- IRF9 (103054749): interferon regulatory factor 9 [K04693]
- EIF2AK2 (103059200): interferon-induced, double-stranded RNA-activated protein kinase [K16195; EC 2.7.11.1]
- TLR4 (103060306): toll-like receptor 4 [K10160]
- TICAM2 (103061304): TIR domain-containing adapter molecule 2 [K05409]
- TICAM1 (103050089): TIR domain-containing adapter molecule 1 isoform X1 [K05842]
- TLR3 (103050248): toll-like receptor 3 isoform X1 [K05401]
- USP21 (103063650): ubiquitin carboxyl-terminal hydrolase 21 [K21634; EC 3.4.19.12]
- SQSTM1 (103067573): sequestosome-1 [K14381]
- HSP90AA1 (103062969): heat shock protein HSP 90-alpha [K04079]
- HSP90AB1 (103060535): heat shock protein HSP 90-beta [K04079]
- TNFAIP3 (103068002): tumor necrosis factor alpha-induced protein 3 isoform X1 [K11859; EC 3.4.19.12]
- PARP1 (103053160): poly [ADP-ribose] polymerase 1 isoform X1 [K24070; EC 2.4.2.30]
- BID (103064959): BH3-interacting domain death agonist [K04726]
- 103067636: apoptosis regulator BAX-like isoform X2 [K02159]
- 103058396: apoptosis regulator BAX-like [K02159]
- AIFM1 (103061710): apoptosis-inducing factor 1, mitochondrial [K04727; EC 1.-.-.-]
- MACROH2A1 (103063947): core histone macro-H2A.1 isoform X1 [K11251]
- 103065542: histone H2A-beta, sperm-like [K11251]
- 103054224: histone H2A type 2-B-like [K11251]
- 103055764: histone H2A, sperm-like [K11251]
- 103063189: histone H2A-like [K11251]
- H2AZ1 (103048708): histone H2A.Z [K11251]
- 103049236: histone H2A type 2-B [K11251]
- 103049967: histone H2A type 2-C [K11251]
- H2AZ2 (103052446): histone H2A.V [K11251]
- 103050180: histone H2A.J [K11251]
- 103059892: histone H2A [K11251]
- 103061245: histone H2A type 2-C-like [K11251]
- MACROH2A2 (103056201): core histone macro-H2A.2 isoform X2 [K11251]
- PPIA (103063770): peptidyl-prolyl cis-trans isomerase A [K03767; EC 5.2.1.8]
- BCL2 (103059077): apoptosis regulator Bcl-2 isoform X1 [K02161]

## Compounds on the reference map, across all species
ATP; Hydrogen peroxide; Calcium cation; N-Acylsphingosine; Arachidonate; Magnesium cation; Sphingosine; Sphingomyelin; N-Methyl-N'-nitro-N-nitrosoguanidine; Hydroxyl radical

## Related pathways
- Alanine, aspartate and glutamate metabolism; Apoptosis
